RNA biosynthesis > RNA polymerase III-dependent transcription > TFIIIc transcription factor complex > component TFC1/Tau95
Daucus carota, MapMan bin assignment (PLAZA 5.0)

Identifier: 15.4.4.1
Parent bin: RNA biosynthesis > RNA polymerase III-dependent transcription > TFIIIc transcription factor complex

Genes assigned to this bin (1):
- DCAR_023841
